Pathway: Protein processing in endoplasmic reticulum - Geotalea daltonii
KEGG pathway geo04141
Organism: Geotalea daltonii (Prokaryotes > Bacteria > Thermodesulfobacteriota > Geotalea)
The steps and any description are KEGG's general ones. This genome's genes are matched to them by orthology.
Class: Genetic Information Processing > Folding, sorting and degradation

Genes
* htpG (Geob_3443): molecular chaperone HtpG [K04079]
* Geob_0903: HSP20 family protein [K13993]
* hspA-1 (Geob_1405): HSP20 family protein [K13993]
